MapMan bin: RNA processing > organelle machinery > RNA modification > C-to-U RNA editing > PPR-type RNA editing factor activities > RNA editing factor (OTP81)
Species: Schrenkiella parvula
Database: MapMan bin assignment (PLAZA 5.0)
Identifier: 16.11.3.3.4.48
Parent bin: RNA processing > organelle machinery > RNA modification > C-to-U RNA editing > PPR-type RNA editing factor activities

Genes assigned to this bin (1):
- Sp4g12460
